Organism: Sphaerotilus montanus. Proteins placed by automatic annotation (unreviewed entries).

Sub-pathway: chorismate from D-erythrose 4-phosphate and phosphoenolpyruvate
Step 1 of 7: 3-deoxy-7-phosphoheptulonate synthase (EC 2.5.1.54). Genes: BDD16_002623 (A0A7Y9QY70), BDD16_001640 (A0A7Y9UBL1)
  D-erythrose 4-phosphate + phosphoenolpyruvate + H2O = 7-phospho-2-dehydro-3-deoxy-D-arabino-heptonate + phosphate [RHEA:14717]
Step 2 of 7: 3-dehydroquinate synthase (EC 4.2.3.4). Genes: aroB (BDD16_000695, A0A7Y9UAS1)
  7-phospho-2-dehydro-3-deoxy-D-arabino-heptonate = 3-dehydroquinate + phosphate [RHEA:21968]
Step 3 of 7: 3-dehydroquinate dehydratase (EC 4.2.1.10). Genes: aroQ (BDD16_002957, A0A7Y9U7X2)
  3-dehydroquinate = 3-dehydroshikimate + H2O [RHEA:21096]
Step 4 of 7: shikimate dehydrogenase (NADP(+)) (EC 1.1.1.25). Genes: aroE (BDD16_001208, A0A7Y9QZM4)
  shikimate + NADP(+) = 3-dehydroshikimate + NADPH + H(+) [RHEA:17737]
Step 5 of 7: shikimate kinase (EC 2.7.1.71). Genes: aroK (BDD16_001427, A0A7Y9U6B2), aroK (BDD16_000696, A0A7Y9UIG9)
  shikimate + ATP = 3-phosphoshikimate + ADP + H(+) [RHEA:13121]
Step 6 of 7: 3-phosphoshikimate 1-carboxyvinyltransferase (EC 2.5.1.19). Genes: aroA (BDD16_000609, A0A7Y9QUI6)
  3-phosphoshikimate + phosphoenolpyruvate = 5-O-(1-carboxyvinyl)-3-phosphoshikimate + phosphate [RHEA:21256]
Step 7 of 7: chorismate synthase (EC 4.2.3.5). Genes: aroC (BDD16_003196, A0A7Y9QZ58)
  5-O-(1-carboxyvinyl)-3-phosphoshikimate = chorismate + phosphate [RHEA:21020]

Pathway: chorismate biosynthesis (metabolic intermediate biosynthesis) in Sphaerotilus montanus.
